Cell wall organisation > pectin > rhamnogalacturonan I > modification and degradation > alpha-L-arabinofuranosidase activities > bifunctional alpha-L-arabinofuranosidase and beta-D-xylosidase (BXL)
Dioscorea dumetorum, MapMan bin assignment (PLAZA 5.0)

Identifier: 21.3.2.2.4.2
Parent bin: Cell wall organisation > pectin > rhamnogalacturonan I > modification and degradation > alpha-L-arabinofuranosidase activities

Genes assigned to this bin (12):
DDU033G0008, DDU049G0079, DDU049G0542, DDU272G0349, DDU376G0020, DDU479G0052, DDU526G0105, DDU565G0063, DDU750G0013, DDU766G0005, DDU876G0011, DDU914G0262
